Organism: Elaeis guineensis
Source: MapMan bin assignment (PLAZA 5.0)

Genes assigned to this bin (11):
p5.00_sc00096_p0015, p5.00_sc00262_p0005, p5.00_sc00004_p0056, p5.00_sc00001_p0709, p5.00_sc00058_p0046, p5.00_sc00033_p0143, p5.00_sc00007_p0132, p5.00_sc00014_p0238, p5.00_sc00007_p0133, p5.00_sc00015_p0071, p5.00_sc00003_p0346

MapMan bin: Phytohormone action > auxin > transport > auxin efflux transporter (PILS)
Identifier: 11.2.4.2
Parent bin: Phytohormone action > auxin > transport
